Corynebacterium-Pseudopelargi (paromita98/RECONSTRUCTION-OF-GENOME-SCALE-METABOLIC-MODEL): L-serine biosynthesis I
Organism: Corynebacterium pseudopelargi
5 reactions and 3 genes.

- H2O + phosphoserine => Phosphate + L-Serine in the cytosol. O-phospho-L-serine phosphohydrolase (EC 3.1.3.3), encoded by NZ_CP033898_1_487515_488729. KEGG R00582; MetaNetX MNXR103260.
- NAD + 3-Phosphoglycerate <=> H+ + NADH + 3-Phosphonooxypyruvate in the cytosol. 3-Phospho-D-glycerate:NAD+ 2-oxidoreductase (EC 1.1.1.95), encoded by NZ_CP033898_1_1378960_1377437. KEGG R01513; MetaNetX MNXR102527.
- 2-Oxoglutarate + phosphoserine <=> L-Glutamate + 3-Phosphonooxypyruvate in the cytosol. 3-Phosphoserine:2-oxoglutarate aminotransferase (EC 2.6.1.52), encoded by NZ_CP033898_1_1700677_1701786. KEGG R04173; MetaNetX MNXR103225.
- 2-Oxoglutarate + 4-(Phosphonooxy)-threonine <=> L-Glutamate + 2-Oxo-3-hydroxy-4-phosphobutanoate in the cytosol. O-Phospho-4-hydroxy-L-threonine:2-oxoglutarate aminotransferase (EC 2.6.1.52), encoded by NZ_CP033898_1_1700677_1701786. KEGG R05085; MetaNetX MNXR102169.
- H2O + D-O-Phosphoserine => Phosphate + D-Serine in the cytosol. D-O-Phosphoserine phosphohydrolase (EC 3.1.3.3), encoded by NZ_CP033898_1_487515_488729. KEGG R02853; MetaNetX MNXR103265.